Pathway: Endocrine and other factor-regulated calcium reabsorption - Cebus imitator (Panamanian white-faced capuchin)
KEGG pathway cimi04961
Organism: Cebus imitator (Panamanian white-faced capuchin) (Eukaryotes > Animals > Mammals > Primates)
Projected from a reference pathway through KEGG orthologs, so not all of it need apply to this organism.
Class: Organismal Systems > Excretory system

Interactions and regulation (reference wiring, genes placed by orthology)
- Key: -> activation, -| inhibition, => induced expression, =| repressed expression, --- binding, -+- dissociation, ..> indirect effect, -/- lost interaction, ... state change.
- PTH -> PTH1R
- PTH1R -> GNAS/108285920 [GNAS]/108298696 [GNAS]
- GNAS/108285920 [GNAS]/108298696 [GNAS] -> ADCY6/ADCY9
- ADCY6/ADCY9 -> 3',5'-Cyclic AMP
- 3',5'-Cyclic AMP -> PRKACA group (PRKACA, PRKACB, PRKACG, 108284294 [PKA], 108309036 [PKA])
- PRKACA group -> TRPV5 (phosphorylation)
- Calcitriol --- VDR
- VDR => TRPV5; CALB1; SLC8A2/SLC8A3/108286721 [SLC8A]
- Estradiol-17beta --- ESR1
- ESR1 => TRPV5; CALB1; ATP2B2 group (ATP2B2, ATP2B1, ATP2B3, ATP2B4); SLC8A2/SLC8A3/108286721 [SLC8A]
- RAB11A --- TRPV5
- TRPV5 --- RAB11A
- KL -> ATP1A3 group (ATP1A3, ATP1A1, ATP1B4, ATP1B3, ATP1B2, ATP1B1, 108286038 [ATP1A], 108286109 [ATP1A], 108315772 [ATP1B], 108300580 [FXYD2])
- ATP1A3 group -> SLC8A2/SLC8A3/108286721 [SLC8A] (indirect effect)
- KLK1/108291947 [KLK1_2]/108291981 [KLK1_2] -> BDKRB2
- BDKRB2 -> GNAQ
- GNAQ -> PLCB1 group (PLCB1, PLCB4, PLCB2, PLCB3)
- PLCB1 group -> Diacylglycerol
- Diacylglycerol -> PRKCA/PRKCB/PRKCG
- PRKCA/PRKCB/PRKCG -> TRPV5 (phosphorylation)
- KL -> TRPV5
- Calcium cation --- CALB1
- Calcium cation -+- CALB1

Genes
- 108291947: kallikrein-2-like [K01325; EC 3.4.21.35]
- KLK1 (108291980): kallikrein-1 isoform X1 [K01325; EC 3.4.21.35]
- 108291981: kallikrein-1-like [K01325; EC 3.4.21.35]
- DNM3 (108305385): dynamin-3 isoform X1 [K01528; EC 3.6.5.5]
- DNM1 (108318171): dynamin-1 isoform X6 [K01528; EC 3.6.5.5]
- 108300580: sodium/potassium-transporting ATPase subunit gamma isoform X1 [K01538]
- ATP1A3 (108285730): sodium/potassium-transporting ATPase subunit alpha-3 isoform X1 [K01539; EC 7.2.2.13]
- 108286038: sodium/potassium-transporting ATPase subunit alpha-4 [K01539; EC 7.2.2.13]
- 108286109: sodium/potassium-transporting ATPase subunit alpha-2 [K01539; EC 7.2.2.13]
- ATP1A1 (108301141): sodium/potassium-transporting ATPase subunit alpha-1 [K01539; EC 7.2.2.13]
- ATP1B4 (108294452): protein ATP1B4 isoform X1 [K01540]
- ATP1B3 (108300822): sodium/potassium-transporting ATPase subunit beta-3 [K01540]
- ATP1B2 (108306561): sodium/potassium-transporting ATPase subunit beta-2 isoform X2 [K01540]
- ATP1B1 (108308335): sodium/potassium-transporting ATPase subunit beta-1 [K01540]
- 108315772: sodium/potassium-transporting ATPase subunit beta [K01540]
- PRKCA (108281637): protein kinase C alpha type [K02677; EC 2.7.11.13]
- BDKRB2 (108304114): B2 bradykinin receptor [K03916]
- PRKACA (108281936): cAMP-dependent protein kinase catalytic subunit alpha isoform X1 [K04345; EC 2.7.11.11]
- PRKACB (108283458): cAMP-dependent protein kinase catalytic subunit beta isoform X1 [K04345; EC 2.7.11.11]
- 108284294: LOW QUALITY PROTEIN: cAMP-dependent protein kinase catalytic subunit gamma-like [K04345; EC 2.7.11.11]
- 108309036: LOW QUALITY PROTEIN: cAMP-dependent protein kinase catalytic subunit gamma-like [K04345; EC 2.7.11.11]
- PRKACG (108314512): LOW QUALITY PROTEIN: cAMP-dependent protein kinase catalytic subunit gamma [K04345; EC 2.7.11.11]
- PTH1R (108297775): parathyroid hormone receptor 1 [K04585]
- GNAS (108285919): guanine nucleotide-binding protein G(s) subunit alpha isoform X5 [K04632]
- 108285920: neuroendocrine secretory protein 55 [K04632]
- 108298696: LOW QUALITY PROTEIN: guanine nucleotide-binding protein G(s) subunit alpha-like [K04632]
- GNAQ (108314366): guanine nucleotide-binding protein G(q) subunit alpha [K04634]
- CLTA (108314270): clathrin light chain A isoform X1 [K04644]
- CLTB (108292125): clathrin light chain B [K04645]
- CLTCL1 (108291641): clathrin heavy chain 2 isoform X1 [K04646]
- CLTC (108312072): LOW QUALITY PROTEIN: clathrin heavy chain 1 [K04646]
- TRPV5 (108291128): transient receptor potential cation channel subfamily V member 5 [K04974]
- PTH (108302239): parathyroid hormone [K05261]
- SLC8A2 (108283849): solute carrier family 8 (sodium/calcium exchanger) [K05849]
- 108286721: solute carrier family 8 (sodium/calcium exchanger) [K05849]
- SLC8A3 (108294592): solute carrier family 8 (sodium/calcium exchanger) [K05849]
- ATP2B2 (108284655): plasma membrane calcium-transporting ATPase 2 isoform X1 [K05850; EC 7.2.2.10]
- ATP2B1 (108292186): plasma membrane calcium-transporting ATPase 1 [K05850; EC 7.2.2.10]
- ATP2B3 (108294725): plasma membrane calcium-transporting ATPase 3 isoform X1 [K05850; EC 7.2.2.10]
- ATP2B4 (108302012): plasma membrane calcium-transporting ATPase 4 isoform X1 [K05850; EC 7.2.2.10]
- PLCB1 (108300913): 1-phosphatidylinositol 4,5-bisphosphate phosphodiesterase beta-1 isoform X1 [K05858; EC 3.1.4.11]
- PLCB4 (108300966): 1-phosphatidylinositol 4,5-bisphosphate phosphodiesterase beta-4 isoform X2 [K05858; EC 3.1.4.11]
- PLCB2 (108306142): 1-phosphatidylinositol 4,5-bisphosphate phosphodiesterase beta-2 isoform X1 [K05858; EC 3.1.4.11]
- PLCB3 (108310295): 1-phosphatidylinositol 4,5-bisphosphate phosphodiesterase beta-3 isoform X1 [K05858; EC 3.1.4.11]
- RAB11A (108292255): ras-related protein Rab-11A [K07904]
- ADCY6 (108316024): LOW QUALITY PROTEIN: adenylate cyclase type 6 [K08046; EC 4.6.1.1]
- ADCY9 (108286553): adenylate cyclase type 9 isoform X1 [K08049; EC 4.6.1.1]
- VDR (108304860): vitamin D3 receptor isoform X2 [K08539]
- ESR1 (108310528): estrogen receptor alpha [K08550]
- AP2A2 (108288760): AP-2 complex subunit alpha-2 isoform X1 [K11824]
- AP2A1 (108292022): AP-2 complex subunit alpha-1 isoform X1 [K11824]
- AP2B1 (108308420): AP-2 complex subunit beta-1 [K11825]
- 108309251: AP-2 complex subunit beta-1 [K11825]
- AP2M1 (108311071): AP-2 complex subunit mu-1 [K11826]
- AP2S1 (108283831): AP-2 complex subunit sigma-1 [K11827]
- KL (108310801): klotho [K14756; EC 3.2.1.31]
- CALB1 (108310876): calbindin [K14757]
- PRKCB (108308532): protein kinase C beta type isoform X1 [K19662; EC 2.7.11.13]
- PRKCG (108282129): protein kinase C gamma type [K19663; EC 2.7.11.13]
- DNM2 (108283572): dynamin-2 isoform X2 [K23484; EC 3.6.5.5]
